Organism: Dubosiella newyorkensis. Proteins placed by automatic annotation (unreviewed entries).

Other members. Genes: BO225_10450 (A0A1U7NK83)

Pathway: butanoate metabolism (lipid metabolism) in Dubosiella newyorkensis.
